One subsystem of phaeogem Halopteris paniculata, a genome-scale metabolic model of Halopteris paniculata: 3 reactions and 3 genes.

1. N-(L-Argininosuccinate) arginie-lyase
   L-arginino-succinate <-> L-arginine + fumarate  (cytosol)
   Genes: H_paniculata_contig1521_3068_1

2. nitric-oxide synthase
   2 L-arginine + 3 NADPH + H+ + 4 dioxygen -> 2 L-citrulline + 2 nitric oxide + 3 NADP+ + 4 H2O  (cytosol)
   Genes: H_paniculata_contig2250_5989_1

3. L-Citrulline:L-aspartate ligase (AMP-forming)
   L-aspartate + L-citrulline + ATP -> H+ + L-arginino-succinate + diphosphate + AMP  (cytosol)
   Genes: H_paniculata_contig3916_10193_1

Subsystem: nitric oxide biosynthesis II (mammals)